Organism: Rhipicephalus pulchellus. Proteins placed by automatic annotation (unreviewed entries).

Member: diacylglycerol kinase (ATP) (EC 2.7.1.107); acylglycerol kinase (EC 2.7.1.94); ceramide kinase (EC 2.7.1.138). Genes: L7M7I1
  a 1,2-diacyl-sn-glycerol + ATP = a 1,2-diacyl-sn-glycero-3-phosphate + ADP + H(+) [RHEA:10272]
  1,2-di-(9Z-octadecenoyl)-sn-glycerol + ATP = 1,2-di-(9Z-octadecenoyl)-sn-glycero-3-phosphate + ADP + H(+) [RHEA:40327]
  a 1-acyl-sn-glycerol + ATP = a 1-acyl-sn-glycero-3-phosphate + ADP + H(+) [RHEA:33747]
  1-(5Z,8Z,11Z,14Z-eicosatetraenoyl)-sn-glycerol + ATP = 1-(5Z,8Z,11Z,14Z-eicosatetraenoyl)-sn-glycero-3-phosphate + ADP + H(+) [RHEA:43328]
  a monoacylglycerol + ATP = a monoacyl-sn-glycero-3-phosphate + ADP + H(+) [RHEA:19293]
  an N-acylsphing-4-enine + ATP = an N-acylsphing-4-enine 1-phosphate + ADP + H(+) [RHEA:17929]
  a 2-acylglycerol + ATP = a 2-acyl-sn-glycerol 3-phosphate + ADP + H(+) [RHEA:39847]
  1-hexadecanoyl-sn-glycerol + ATP = 1-hexadecanoyl-sn-glycero-3-phosphate + ADP + H(+) [RHEA:43308]
  N-(hexanoyl)sphing-4-enine + ATP = N-hexanoylsphing-4-enine 1-phosphate + ADP + H(+) [RHEA:43312]
  2-(5Z,8Z,11Z,14Z-eicosatetraenoyl)-glycerol + ATP = 2-(5Z,8Z,11Z,14Z-eicosatetraenoyl)-sn-glycero-3-phosphate + ADP + H(+) [RHEA:43316]
  1-(9Z-octadecenoyl)-sn-glycerol + ATP = 1-(9Z-octadecenoyl)-sn-glycero-3-phosphate + ADP + H(+) [RHEA:41079]

Pathway: glycerolipid metabolism (lipid metabolism) in Rhipicephalus pulchellus.
